Pathway: Vancomycin resistance - Marivirga arenosa
KEGG pathway marp01502
Organism: Marivirga arenosa (Prokaryotes > Bacteria > Bacteroidota > Marivirga)
Genes are placed on KEGG's reference pathway by orthology. The organism may not use every step.
Only part of this genome's gene assignments is listed here.
Class: Human Diseases > Drug resistance: antimicrobial

Genes
  mraY (QYS47_33885): phospho-N-acetylmuramoyl-pentapeptide-transferase [K01000; EC 2.7.8.13]
  alr (QYS47_17410): alanine racemase [K01775; EC 5.1.1.1]
  alr (QYS47_25415): alanine racemase [K01775; EC 5.1.1.1]
  murF (QYS47_29910): UDP-N-acetylmuramoyl-tripeptide--D-alanyl-D-alanine ligase [K01929; EC 6.3.2.10]
  murG (QYS47_33870): UDP-N-acetylglucosamine--N-acetylmuramyl-(pentapeptide) pyrophosphoryl-undecaprenol N-acetylglucosamine transferase [K02563; EC 2.4.1.227]
